BCL10: predicted functional interactions
Reactome functional interaction network. Organism: Homo sapiens.

- BCL10 has a predicted functional interaction (classifier score) with BIRC2 (0.90), BIRC3 (0.92), CARD10 (0.93), CARD14 (0.92), IKBKE (0.89), IRAK1 (0.96), MAP2K7 (0.91), MIB2 (0.91), TRADD (0.89), TRAF2 (0.92).